Protein biosynthesis > organelle machinery > plastidial ribosome > small ribosomal subunit proteome > component psRPS16
Physcomitrium patens, MapMan bin assignment (PLAZA 5.0)

Identifier: 17.7.2.2.16
Parent bin: Protein biosynthesis > organelle machinery > plastidial ribosome > small ribosomal subunit proteome

Genes assigned to this bin (1):
- LOC112294625 (small ribosomal subunit protein bS16m/bS16c)
